Alpha-ribazole biosynthesis in Vibrio scophthalmi

Class: Nucleoside biosynthesis. Proteins placed by automatic annotation (unreviewed entries).

Sub-pathway: alpha-ribazole from 5,6-dimethylbenzimidazole
Step 1 of 2: nicotinate-nucleotide--dimethylbenzimidazole phosphoribosyltransferase (EC 2.4.2.21). Genes: cobU (VSVS05_01228, A0A1B1NNR1)
  5,6-dimethylbenzimidazole + nicotinate beta-D-ribonucleotide = alpha-ribazole 5'-phosphate + nicotinate + H(+) [RHEA:11196]
